Tetrahydrofolate biosynthesis in Collimonas arenae

Class: Cofactor biosynthesis. Proteins placed by automatic annotation (unreviewed entries).

Sub-pathway: 7,8-dihydrofolate from 2-amino-4-hydroxy-6-hydroxymethyl-7,8-dihydropteridine diphosphate and 4-aminobenzoate
Step 1 of 2: dihydropteroate synthase (EC 2.5.1.15). Genes: LT85_2100 (A0A0A1F971), folP (CAter282_1889, A0A127PPR4)
  (7,8-dihydropterin-6-yl)methyl diphosphate + 4-aminobenzoate = 7,8-dihydropteroate + diphosphate [RHEA:19949]
Step 2 of 2: tetrahydrofolate synthase (EC 6.3.2.17); dihydrofolate synthase (EC 6.3.2.12). Genes: LT85_2743 (A0A0A1FBJ6), folC (CAter282_2530, A0A127QJM2)
  (6S)-5,6,7,8-tetrahydrofolyl-(gamma-L-Glu)(n) + L-glutamate + ATP = (6S)-5,6,7,8-tetrahydrofolyl-(gamma-L-Glu)(n+1) + ADP + phosphate + H(+) [RHEA:10580]
  7,8-dihydropteroate + L-glutamate + ATP = 7,8-dihydrofolate + ADP + phosphate + H(+) [RHEA:23584]
  (6R)-5,10-methylenetetrahydrofolyl-(gamma-L-Glu)(n) + L-glutamate + ATP = (6R)-5,10-methylenetetrahydrofolyl-(gamma-L-Glu)(n+1) + ADP + phosphate + H(+) [RHEA:51912]
  10-formyltetrahydrofolyl-(gamma-L-Glu)(n) + L-glutamate + ATP = 10-formyltetrahydrofolyl-(gamma-L-Glu)(n+1) + ADP + phosphate + H(+) [RHEA:51904]

Sub-pathway: 5,6,7,8-tetrahydrofolate from 7,8-dihydrofolate
Step 1 of 1: dihydrofolate reductase (EC 1.5.1.3). Genes: LT85_3340 (A0A0A1FCL6), CAter282_3026 (A0A127PSQ7)
  (6S)-5,6,7,8-tetrahydrofolate + NADP(+) = 7,8-dihydrofolate + NADPH + H(+) [RHEA:15009]

Not placed at a step:
Other members. Genes: LT85_4385 (A0A0A1FFM3), folK (CAter282_3917, A0A127QNA0)
